Organism: Lentilactobacillus kefiri. Proteins placed by automatic annotation (unreviewed entries).

Sub-pathway: D-glyceraldehyde 3-phosphate and glycerone phosphate from D-tagatose 6-phosphate
Step 2 of 2: tagatose-bisphosphate aldolase (EC 4.1.2.40). Genes: lacD (LKE01_05920, A0A511DSF8)
  D-tagatofuranose 1,6-bisphosphate = D-glyceraldehyde 3-phosphate + dihydroxyacetone phosphate [RHEA:22948]

Pathway: D-tagatose 6-phosphate degradation (carbohydrate metabolism) in Lentilactobacillus kefiri.
